AGORA2 Eggerthella sp 1 3 56FAA: Citric acid cycle
Organism: Eggerthella sp 1 3 56FAA
16 reactions and 39 genes.

1. aconitase (half-reaction A, Citrate hydro-lyase) (ACONTa), EC 4.2.1.3
   Citrate <=> cis-Aconitate + H2O  (cytosol)
   Genes: 665943.3.peg.944

2. aconitase (half-reaction B, Isocitrate hydro-lyase) (ACONTb), EC 4.2.1.3
   cis-Aconitate + H2O <=> Isocitrate  (cytosol)
   Genes: 665943.3.peg.944

3. isocitrate dehydrogenase NAD irreversible (ICDHxi)
   Isocitrate + NAD+ => 2-Oxoglutarate + CO2 + NADH  (cytosol)
   Genes: 665943.3.945_8.peg

4. 2-oxoglutarate synthase (rev) (OOR2r), EC 1.2.7.3
   CO2 + Reduced ferredoxin + Succinyl-CoA <=> 2-Oxoglutarate + CoA + Oxidized ferredoxin + H+  (cytosol)
   Genes: 665943.3.2752_14.peg

5. Isocitrate Dehydrogenase (NADP) (ICDHy), EC 1.1.1.42
   Isocitrate + NADP+ => 2-Oxoglutarate + CO2 + NADPH  (cytosol)
   Genes: 665943.3.143_7.peg

6. Oxaloacetate synthase, reversible (OAASr), EC 2.3.3.1, 2.3.3.3, 4.1.3.7
   Citrate + CoA + H+ <=> Acetyl-CoA + H2O + Oxaloacetate  (cytosol)
   Genes: 665943.3.1397.peg

7. Malate Dehydrogenase (MDH), EC 1.1.1.299, 1.1.1.37
   L-malate + NAD+ <=> H+ + NADH + Oxaloacetate  (cytosol)
   Genes: 665943.3.575_38.peg

8. phosphoenolpyruvate carboxykinase (PPCK), EC 4.1.1.49
   ATP + Oxaloacetate => ADP + CO2 + Phosphoenolpyruvate  (cytosol)

9. pyruvate carboxylase (PC), EC 6.4.1.1
   ATP + Bicarbonate + Pyruvate => ADP + H+ + Oxaloacetate + phosphate  (cytosol)
   Genes: 665943.3.peg.2182

10. succinate dehyrdogenase (SUCD4), EC 1.3.99.1
   FADH2 + Ubiquinone-8 <=> FAD + Ubiquinol-8  (cytosol)
   Genes: 665943.3.peg.1377

11. fumarate reductase (FRD2), EC 1.3.99.1
   Fumarate + Menaquinol 8 => Menaquinone 8 + Succinate  (cytosol)

12. succinate dehydrogenase (SUCD1), EC 1.3.5.2
   FAD + Succinate <=> FADH2 + Fumarate  (cytosol)
   Genes: 665943.3.peg.1103 or 665943.3.peg.1168 or 665943.3.peg.1377 or 665943.3.peg.1398 or 665943.3.peg.1419 or (665943.3.peg.1440 and 665943.3.peg.2339) or 665943.3.peg.1471 or (665943.3.peg.1487 and 665943.3.peg.432) or 665943.3.peg.1488 or 665943.3.peg.1517 or 665943.3.peg.1713 or 665943.3.peg.1765 or (665943.3.peg.1818 and 665943.3.peg.1821) or 665943.3.peg.1843 or (665943.3.peg.1848 and 665943.3.peg.968) or 665943.3.peg.1898 or 665943.3.peg.1955 or 665943.3.peg.2057 or 665943.3.peg.2238 or 665943.3.peg.231 or 665943.3.peg.2359 or 665943.3.peg.2415 or 665943.3.peg.2426 or 665943.3.peg.2759 or 665943.3.peg.533 or 665943.3.peg.799 or 665943.3.peg.922

13. fumarate reductase (FRD3), EC 1.3.99.1
   2-Demethylmenaquinol 8 + Fumarate => 2-Demethylmenaquinone 8 + Succinate  (cytosol)

14. succinate dehydrogenase (irreversible) (SUCDi), EC 1.3.5.2
   Ubiquinone-8 + Succinate => Fumarate + Ubiquinol-8  (cytosol)

15. fumarate reductase (FRD7), EC 1.3.99.1
   Fumarate + Ubiquinol-8 => Ubiquinone-8 + Succinate  (cytosol)

16. Fumarase (FUM), EC 4.2.1.2
   Fumarate + H2O <=> L-malate  (cytosol)
   Genes: 665943.3.peg.572

Genes: 665943.3.peg.944, 665943.3.peg.572, 665943.3.945_8.peg, 665943.3.143_7.peg, 665943.3.575_38.peg, 665943.3.1397.peg, 665943.3.2752_14.peg, 665943.3.peg.2182, 665943.3.peg.1103, 665943.3.peg.1168, 665943.3.peg.1377, 665943.3.peg.1398, 665943.3.peg.1419, 665943.3.peg.1440, 665943.3.peg.2339, 665943.3.peg.1471, 665943.3.peg.1487, 665943.3.peg.432, 665943.3.peg.1488, 665943.3.peg.1517, 665943.3.peg.1713, 665943.3.peg.1765, 665943.3.peg.1818, 665943.3.peg.1821, 665943.3.peg.1843, 665943.3.peg.1848, 665943.3.peg.968, 665943.3.peg.1898, 665943.3.peg.1955, 665943.3.peg.2057, 665943.3.peg.2238, 665943.3.peg.231, 665943.3.peg.2359, 665943.3.peg.2415, 665943.3.peg.2426, 665943.3.peg.2759, 665943.3.peg.533, 665943.3.peg.799, 665943.3.peg.922